Organism: Punica granatum
Source: MapMan bin assignment (PLAZA 5.0)

Genes assigned to this bin (22):
PGR004G1070 PGR004G2130 PGR004G2412 PGR031G0322 PGR031G1875 PGR031G2338 PGR031G3210 PGR031G3496 PGR042G1370 PGR042G1995 PGR042G2274 PGR042G3380 PGR042G3400 PGR042G3403 PGR044G0057 PGR083G1988 PGR102G0031 PGR102G1270 PGR102G1780 PGR119G2112 PGR119G2284 PGR142G1062

MapMan bin: Protein modification > phosphorylation > TKL protein kinase superfamily > protein kinase (CrlRLK1)
Identifier: 18.4.1.16
Parent bin: Protein modification > phosphorylation > TKL protein kinase superfamily
